alpha-Linolenic acid metabolism in unclassified Bacteroidales (metagenomic species pangenome msp_1827)
Subsystem of Gut microbiome atlas model msp_1827, a genome-scale metabolic model of unclassified Bacteroidales (metagenomic species pangenome msp_1827). It holds 3 reactions.
The model file names no subsystems; reactions are grouped by the subsystem or pathway that their identifiers have in BiGG, VMH, KEGG or MetaCyc, so a group may be only a fragment of its pathway.

reaction | equation | compartment | EC | gene rule | PMID
rxn07679 | H2O + trans-2-Enoyl-OPC8-CoA -> 3-Hydroxy-OPC8-CoA | cytosol | 4.2.1.17, 4.2.1.74 | - | -
rxn07683 | H2O + trans-2-Enoyl-OPC6-CoA -> 3-Hydroxy-OPC6-CoA | cytosol | 4.2.1.17, 4.2.1.74 | - | -
rxn07687 | H2O + trans-2-Enoyl-OPC4-CoA -> 3-Hydroxy-OPC4-CoA | cytosol | 4.2.1.17, 4.2.1.74 | - | -